A KEGG organism pathway
Organism: Bacillus arachidis (Prokaryotes > Bacteria > Bacilli > Bacillus)
Genes are placed on KEGG's reference pathway by orthology. The organism may not use every step.

[Reaction sequence 1]
1) L-Glutamyl-tRNA(Glu) => (S)-4-Amino-5-oxopentanoate. L-Glutamyl-tRNA(Glu) + NADPH + H+ <=> (S)-4-Amino-5-oxopentanoate + tRNA(Glu) + NADP+ (R04109, EC 1.2.1.70). Catalysed by glutamyl-tRNA reductase: hemA (QRY57_22020).
2) (S)-4-Amino-5-oxopentanoate => 5-Aminolevulinate. 5-Aminolevulinate <=> (S)-4-Amino-5-oxopentanoate (R02272, EC 5.4.3.8). Catalysed by glutamate-1-semialdehyde 2,1-aminomutase: hemL (QRY57_21995), hemL (QRY57_04355).
3) 5-Aminolevulinate => Porphobilinogen. 2 5-Aminolevulinate <=> Porphobilinogen + 2 H2O (R00036, EC 4.2.1.24). Catalysed by porphobilinogen synthase: hemB (QRY57_22000).
4) Porphobilinogen => Hydroxymethylbilane. 4 Porphobilinogen + H2O <=> Hydroxymethylbilane + 4 Ammonia (R00084, EC 2.5.1.61). Catalysed by hydroxymethylbilane synthase: hemC (QRY57_22010).
5) Hydroxymethylbilane => Uroporphyrinogen III. Hydroxymethylbilane <=> Uroporphyrinogen III + H2O (R03165, EC 4.2.1.75). Catalysed by uroporphyrinogen-III synthase: hemD (QRY57_22005); uroporphyrinogen III methyltransferase / synthase: QRY57_02795.
6) Uroporphyrinogen III => Coproporphyrinogen III. Uroporphyrinogen III <=> Coproporphyrinogen III + 4 CO2 (R03197, EC 4.1.1.37). Catalysed by uroporphyrinogen decarboxylase: hemE (QRY57_07060).
7) Coproporphyrinogen III => Coproporphyrin III. Coproporphyrinogen III + 3 Oxygen <=> Coproporphyrin III + 3 Hydrogen peroxide (R04178, EC 1.3.3.15). Catalysed by protoporphyrinogen/coproporphyrinogen III oxidase: QRY57_13090, hemY (QRY57_07070).
8) Coproporphyrin III => Fe-coproporphyrin III. Fe-coproporphyrin III + 2 H+ <=> Coproporphyrin III + Fe2+ (R11329, EC 4.99.1.9). Catalysed by protoporphyrin/coproporphyrin ferrochelatase: hemH (QRY57_07065).
9) Fe-coproporphyrin III => Heme. Fe-coproporphyrin III + 2 Hydrogen peroxide <=> Heme + 2 CO2 + 4 H2O (R11522, EC 1.3.98.5). Catalysed by hydrogen peroxide-dependent heme synthase: QRY57_26450.

[Reaction sequence 2]
1) L-Glutamyl-tRNA(Glu) => (S)-4-Amino-5-oxopentanoate. Reaction R04109 (hemA), as in step 1 of reaction sequence 1.
2) (S)-4-Amino-5-oxopentanoate => 5-Aminolevulinate. Reaction R02272 (hemL), as in step 2 of reaction sequence 1.
3) 5-Aminolevulinate => Porphobilinogen. Reaction R00036 (hemB), as in step 3 of reaction sequence 1.
4) Porphobilinogen => Hydroxymethylbilane. Reaction R00084 (hemC), as in step 4 of reaction sequence 1.
5) Hydroxymethylbilane => Uroporphyrinogen III. Reaction R03165 (hemD, QRY57_02795), as in step 5 of reaction sequence 1.
6) Uroporphyrinogen III => Precorrin 2. 2 S-Adenosyl-L-methionine + Uroporphyrinogen III <=> 2 S-Adenosyl-L-homocysteine + Precorrin 2 (R03194, EC 2.1.1.107). Catalysed by uroporphyrin-III C-methyltransferase: cobA (QRY57_08900); uroporphyrinogen III methyltransferase / synthase: QRY57_02795.
7) Precorrin 2 => Sirohydrochlorin. Precorrin 2 + NAD+ <=> Sirohydrochlorin + NADH + H+ (R03947, EC 1.3.1.76). Catalysed by precorrin-2 dehydrogenase: QRY57_02785, QRY57_08910.
8) Sirohydrochlorin => Siroheme. Siroheme + 2 H+ <=> Fe2+ + Sirohydrochlorin (R02864, EC 4.99.1.4). Catalysed by sirohydrochlorin ferrochelatase: QRY57_08905.

[Reaction sequence 3 (genes listed for only part of it)]
1) L-Glutamate => L-Glutamyl-tRNA(Glu). Reaction R05578. No gene is listed for this step.
2) L-Glutamyl-tRNA(Glu) => (S)-4-Amino-5-oxopentanoate. Reaction R04109 (hemA), as in step 1 of reaction sequence 1.
3) (S)-4-Amino-5-oxopentanoate => 5-Aminolevulinate. Reaction R02272 (hemL), as in step 2 of reaction sequence 1.
4) 5-Aminolevulinate => Porphobilinogen. Reaction R00036 (hemB), as in step 3 of reaction sequence 1.
5) Porphobilinogen => Hydroxymethylbilane. Reaction R00084 (hemC), as in step 4 of reaction sequence 1.
6) Hydroxymethylbilane => Uroporphyrinogen III. Reaction R03165 (hemD, QRY57_02795), as in step 5 of reaction sequence 1.
7) Uroporphyrinogen III => Coproporphyrinogen III. Reaction R03197 (hemE), as in step 6 of reaction sequence 1.
8) Coproporphyrinogen III => Protoporphyrinogen IX. Coproporphyrinogen III + 2 S-Adenosyl-L-methionine <=> Protoporphyrinogen IX + 2 CO2 + 2 L-Methionine + 2 5'-Deoxyadenosine (R06895, EC 1.3.98.3). Catalysed by oxygen-independent coproporphyrinogen III oxidase: QRY57_06140, hemW (QRY57_21330).
9) Protoporphyrinogen IX => Protoporphyrin. Protoporphyrinogen IX + 3 Oxygen <=> Protoporphyrin + 3 Hydrogen peroxide (R03222, EC 1.3.3.4). Catalysed by protoporphyrinogen/coproporphyrinogen III oxidase: QRY57_13090, hemY.
10) Protoporphyrin => Heme. Protoporphyrin + Fe2+ <=> Heme + 2 H+ (R00310, EC 4.98.1.1). Catalysed by protoporphyrin/coproporphyrin ferrochelatase: hemH.

[Further reactions]
- Cob(II)yrinate a,c diamide => Adenosyl cobyrinate a,c diamide. 2 ATP + 2 Cob(II)yrinate a,c diamide + [Reduced NADPH---hemoprotein reductase] <=> 2 Triphosphate + 2 Adenosyl cobyrinate a,c diamide + [Oxidized NADPH---hemoprotein reductase] (R12184, EC 2.5.1.17). Catalysed by cob(I)alamin adenosyltransferase: QRY57_09165.
- Cob(I)yrinate a,c diamide => Adenosyl cobyrinate a,c diamide. Cob(I)yrinate a,c diamide + ATP <=> Adenosyl cobyrinate a,c diamide + Triphosphate (R05220, EC 2.5.1.17). Catalysed by cob(I)alamin adenosyltransferase: QRY57_09165.
- Uroporphyrinogen I => Coproporphyrinogen I. Uroporphyrinogen I <=> Coproporphyrinogen I + 4 CO2 (R04972, EC 4.1.1.37). Catalysed by uroporphyrinogen decarboxylase: hemE.
- Heme => Heme O. Heme + H2O + trans,trans-Farnesyl diphosphate <=> Heme O + Diphosphate (R07411, EC 2.5.1.141). Catalysed by heme o synthase: cyoE (QRY57_19495), cyoE (QRY57_10240).
- Heme O => Heme A. Heme O + H2O + 2 Acceptor <=> Heme A + 2 Reduced acceptor (R07412, EC 1.17.99.9). Catalysed by heme a synthase: QRY57_19500.
- Heme => 5-Oxo-delta-bilirubin + Fe2+. Heme + 5 Reduced acceptor + 4 Oxygen <=> 5-Oxo-delta-bilirubin + Fe2+ + Formaldehyde + 5 Acceptor + 4 H2O (R10468, EC 1.14.99.48). Catalysed by heme oxygenase (staphylobilin-producing): QRY57_15020.
- Cob(I)alamin => Cobamide coenzyme. ATP + Cob(I)alamin <=> Triphosphate + Cobamide coenzyme (R01492, EC 2.5.1.17). Catalysed by cob(I)alamin adenosyltransferase: QRY57_09165.
- Cobinamide => Adenosyl cobinamide. ATP + Cobinamide <=> Triphosphate + Adenosyl cobinamide (R07268, EC 2.5.1.17). Catalysed by cob(I)alamin adenosyltransferase: QRY57_09165.

[Compounds on the reference map, across all species]
L-Glutamate; Heme; Glycine; L-Threonine; Cobamide coenzyme; 5-Aminolevulinate; Bilirubin; Biliverdin; Cytochrome c; Cob(II)alamin; Siroheme; Cob(I)alamin; Porphobilinogen; Aquacob(III)alamin; Hydroxymethylbilane; Uroporphyrinogen III; Protoporphyrinogen IX; Hemoglobin; Chlorophyllide; Protoporphyrin; Precorrin 2; Uroporphyrin III; 4,5-Dioxopentanoate; Cyanocobalamin; Protochlorophyllide; L-Glutamyl-tRNA(Glu); Transferrin[Fe(II)]2; Dimethylbenzimidazole; Transferrin[Fe(III)]2; (R)-1-Aminopropan-2-ol; Coproporphyrinogen III; Aminoimidazole ribotide; Magnesium protoporphyrin; (S)-4-Amino-5-oxopentanoate; D-1-Aminopropan-2-ol O-phosphate; Magnesium protoporphyrin monomethyl ester; N1-(5-Phospho-alpha-D-ribosyl)-5,6-dimethylbenzimidazole; Chlorophyll a; Chlorophyll b; Uroporphyrinogen I; Uroporphyrin I; Coproporphyrinogen I; Coproporphyrin I; Coproporphyrin III; Precorrin 3A; Cobyrinate; Cobinamide; alpha-Ribazole; Coenzyme F430; Sirohydrochlorin; Apoferritin; Apotransferrin; Oxyhemoglobin; Myoglobin; Cytochrome a; Catalase; Peroxidase; (3Z)-Phycocyanobilin; Bilirubin beta-diglucuronide; L-Urobilinogen; I-Urobilinogen; D-Urobilinogen; L-Urobilin; Urobilin; D-Urobilin; Pheophytin a; Bacteriopheophytin; (3Z)-Phycoerythrobilin; (3Z)-Phytochromobilin; Precorrin 6Y; Precorrin 6X; Hydrogenobyrinate; Precorrin 3B; Precorrin 4; Precorrin 8X; Precorrin 5; Hydrogenobyrinate a,c diamide; Cob(II)yrinate a,c diamide; Cob(I)yrinate a,c diamide; Adenosyl cobyrinate a,c diamide; Adenosyl cobyrinate hexaamide; Adenosyl cobinamide; Adenosyl cobinamide phosphate; Adenosine-GDP-cobinamide; Bacteriochlorophyll a; Bacteriochlorophyll b; Cobalt-sirohydrochlorin; Cobalt-precorrin 4; Cobalt-precorrin 6; Cobalt-dihydro-precorrin 6; Cobalt-precorrin 8; 15,16-Dihydrobiliverdin; 13(1)-Hydroxy-magnesium-protoporphyrin IX 13-monomethyl ester; 13(1)-Oxo-magnesium-protoporphyrin IX 13-monomethyl ester; Divinylprotochlorophyllide; Divinyl chlorophyllide a; Divinylchlorophyll a; Zn-Bacteriochlorophyll a; L-Threonine O-3-phosphate; Fe2+; Fe3+; Heme A; Heme O; Cobalt-precorrin 5A; Cobalt-precorrin 5B; Cobalt-precorrin 7; 7(1)-Hydroxychlorophyllide a; Chlorophyllide b; Cobalt-factor III; Pheophorbide a; Red chlorophyll catabolite; Pyropheophorbide a; Primary fluorescent chlorophyll catabolite; 7(1)-Hydroxychlorophyll a; 3-Vinylbacteriochlorophyllide a; 3-Hydroxyethylbacteriochlorophyllide a; 3-Hydroxyethylchlorophyllide a; Bacteriochlorophyllide a; Bacteriochlorophyllide b; 8-Ethyl-12-methyl-3-vinylbacteriochlorophyllide d; Bacteriochlorophyllide d; Bacteriochlorophyllide c; Bacteriochlorophyll d; Bacteriochlorophyll c; Ferritin; 5-Oxo-delta-bilirubin; Geranylgeranyl bacteriochlorophyllide a; Fe-coproporphyrin III; 8,12-Diethyl-3-vinylbacteriochlorophyllide d; 12-Ethyl-8-propyl-3-vinylbacteriochlorophyllide d; 12-Ethyl-8-isobutyl-3-vinylbacteriochlorophyllide d; 8-Ethyl-12-methylbacteriochlorophyllide d; 8,12-Diethylbacteriochlorophyllide d; 12-Ethyl-8-propylbacteriochlorophyllide d; 12-Ethyl-8-isobutylbacteriochlorophyllide d; Geranylgeranyl bacteriochlorophyllide b; Nickel-sirohydrochlorin; Nickel-sirohydrochlorin a,c-diamide; 15,17(3)-Seco-F430-17(3)-acid; Bacteriochlorophyllide e; Biliverdin-IX-delta; Biliverdin-IX-beta; 5-Hydroxybenzimidazole; 12,18-Didecarboxysiroheme; Dihydro-heme d1; Heme d1; 5-Methoxybenzimidazole; 5-Methoxy-6-methylbenzimidazole

The pathway described above: Porphyrin metabolism - Bacillus arachidis
KEGG pathway bard00860
Class: Metabolism > Metabolism of cofactors and vitamins

Porphyrins are a group of chemical compounds with the backbone ring structure consisting of four linked pyrrole units. Metal complexes of porphyrins, as well as those of corrinoids with the one-carbon shorter ring structure, play important biological roles. They include iron-containing heme, magnesium-containing chlorophyll, nickel-containing coenzyme F430 and cobalt-containing cobamide (such as vitamin B12 coenzyme) as shown in this map.

[Modules complete in this genome]
- Siroheme biosynthesis, glutamyl-tRNA => siroheme (M00846)
- Heme biosynthesis, bacteria, glutamyl-tRNA => coproporphyrin III => heme (M00926)

[Related pathways]
- Purine metabolism; Alanine, aspartate and glutamate metabolism; Glycine, serine and threonine metabolism; Riboflavin metabolism
